Organism: Oryza alta
Source: MapMan bin assignment (PLAZA 5.0)

Genes assigned to this bin (4):
GWHGAZTO023440, GWHGAZTO001865, GWHGAZTO032503, GWHGAZTO081553

MapMan bin: Protein biosynthesis > organelle machinery > mitochondrial ribosome > large ribosomal subunit proteome > component mtRPL10 or psRPL10
Identifier: 17.7.1.1.10
Parent bin: Protein biosynthesis > organelle machinery > mitochondrial ribosome > large ribosomal subunit proteome
